Butanoate metabolism - Fibrella aestuarina
KEGG pathway fae00650
Organism: Fibrella aestuarina (Prokaryotes > Bacteria > Bacteroidota > Fibrella)
Genes are placed on KEGG's reference pathway by orthology. The organism may not use every step.
Class: Metabolism > Carbohydrate metabolism

[Reactions]
* Acetyl-CoA <=> Acetoacetyl-CoA. 2 Acetyl-CoA <=> CoA + Acetoacetyl-CoA (R00238, EC 2.3.1.9). Catalysed by acetyl-CoA C-acetyltransferase: FAES_1605, FAES_3365.
* (S)-3-Hydroxy-3-methylglutaryl-CoA => Acetoacetate + Acetyl-CoA. (S)-3-Hydroxy-3-methylglutaryl-CoA <=> Acetyl-CoA + Acetoacetate (R01360, EC 4.1.3.4). Catalysed by hydroxymethylglutaryl-CoA lyase: FAES_1944.
* Acetoacetate => Acetoacetyl-CoA. ATP + Acetoacetate + CoA <=> AMP + Diphosphate + Acetoacetyl-CoA (R01357, EC 6.2.1.16). Catalysed by acetoacetyl-CoA synthetase: FAES_2487.
* Succinate <=> Fumarate. Quinone + Succinate <=> Hydroquinone + Fumarate (R02164, EC 1.3.5.1). Catalysed by succinate dehydrogenase flavoprotein subunit: FAES_0572; succinate dehydrogenase iron-sulfur subunit: FAES_0571; succinate dehydrogenase cytochrome b subunit: FAES_0573.
* Pyruvate => (S)-2-Acetolactate. (S)-2-Acetolactate + CO2 <=> 2 Pyruvate (R00226, EC 2.2.1.6). Catalysed by acetolactate synthase I/II/III large subunit: FAES_4926; acetolactate synthase I/III small subunit: FAES_4925.
* Crotonoyl-CoA <=> (S)-3-Hydroxybutanoyl-CoA. (S)-3-Hydroxybutanoyl-CoA <=> Crotonoyl-CoA + H2O (R03026, EC 4.2.1.17). Catalysed by 3-hydroxyacyl-CoA dehydrogenase / enoyl-CoA hydratase / 3-hydroxybutyryl-CoA epimerase: FAES_1608.
* (S)-3-Hydroxybutanoyl-CoA <=> Acetoacetyl-CoA. (S)-3-Hydroxybutanoyl-CoA + NAD+ <=> Acetoacetyl-CoA + NADH + H+ (R01975, EC 1.1.1.35). Catalysed by 3-hydroxyacyl-CoA dehydrogenase / enoyl-CoA hydratase / 3-hydroxybutyryl-CoA epimerase: FAES_1608; 3-hydroxyacyl-CoA dehydrogenase: FAES_0579.
* (S)-3-Hydroxybutanoyl-CoA <=> (R)-3-Hydroxybutanoyl-CoA (R03276, EC 5.1.2.3). Catalysed by 3-hydroxyacyl-CoA dehydrogenase / enoyl-CoA hydratase / 3-hydroxybutyryl-CoA epimerase: FAES_1608.

[Other genes on the map]
* FAES_2420: alcohol dehydrogenase GroES domain protein [K28749; EC 1.1.1.389]
